Pathway: C5-Branched dibasic acid metabolism - Spiractinospora alimapuensis
KEGG pathway saiu00660
Organism: Spiractinospora alimapuensis (Prokaryotes > Bacteria > Actinomycetota > Spiractinospora)
The steps and any description are KEGG's general ones. This genome's genes are matched to them by orthology.
Class: Metabolism > Carbohydrate metabolism

[Isoleucine biosynthesis, pyruvate => 2-oxobutanoate (module M00535, partly present)]
Step 1: Pyruvate => (R)-2-Methylmalate. Reaction R07399. No gene is listed for this step.
Step 2: (R)-2-Methylmalate <=> 2-Methylmaleate. (R)-2-Methylmalate <=> 2-Methylmaleate + H2O (R03896, EC 4.2.1.35). Catalysed by 3-isopropylmalate/(R)-2-methylmalate dehydratase large subunit: leuC (J4H86_23125); 3-isopropylmalate/(R)-2-methylmalate dehydratase small subunit: leuD (J4H86_23130).
Step 3: 2-Methylmaleate <=> D-erythro-3-Methylmalate. 2-Methylmaleate + H2O <=> D-erythro-3-Methylmalate (R03898, EC 4.2.1.35). Catalysed by 3-isopropylmalate/(R)-2-methylmalate dehydratase large subunit: leuC; 3-isopropylmalate/(R)-2-methylmalate dehydratase small subunit: leuD.
Step 4: D-erythro-3-Methylmalate <=> 2-Oxobutanoate. 2-Oxobutanoate + CO2 + NADH + H+ <=> D-erythro-3-Methylmalate + NAD+ (R00994, EC 1.1.1.85). Catalysed by 3-isopropylmalate dehydrogenase: J4H86_23065, J4H86_26640.

[Further reactions]
Pyruvate => Parapyruvate. Parapyruvate <=> 2 Pyruvate (R00008, EC 4.1.3.17). Catalysed by 4-hydroxy-4-methyl-2-oxoglutarate aldolase: J4H86_04110.
Pyruvate => (S)-2-Acetolactate. (S)-2-Acetolactate + CO2 <=> 2 Pyruvate (R00226, EC 2.2.1.6). Catalysed by acetolactate synthase I/II/III large subunit: J4H86_04350, J4H86_23045; acetolactate synthase I/III small subunit: ilvN (J4H86_23050).
Itaconate <=> Itaconyl-CoA. ATP + Itaconate + CoA <=> ADP + Orthophosphate + Itaconyl-CoA (R02404, EC 6.2.1.5). Catalysed by succinyl-CoA synthetase alpha subunit: sucD (J4H86_20135); succinyl-CoA synthetase beta subunit: sucC (J4H86_20130).
